Organism: Dioscorea dumetorum
Source: MapMan bin assignment (PLAZA 5.0)

Chaperone (3):
DDU127G0001, DDU130G0002, DDU556G0682

Chaperone (2):
DDU556G0201, DDU790G0002

Chaperone (2):
DDU694G0020, DDU524G0417

MapMan bin: Cellular respiration > oxidative phosphorylation > ATP synthase complex > assembly
Identifier: 2.4.6.3
Parent bin: Cellular respiration > oxidative phosphorylation > ATP synthase complex
Child terms with annotated genes: Cellular respiration > oxidative phosphorylation > ATP synthase complex > assembly > chaperone (ATP10) (3); Cellular respiration > oxidative phosphorylation > ATP synthase complex > assembly > chaperone (ATP11) (2); Cellular respiration > oxidative phosphorylation > ATP synthase complex > assembly > chaperone (ATP12) (2)
